One subsystem of Gut microbiome atlas model msp_0885, a genome-scale metabolic model of unclassified Roseburia (metagenomic species pangenome msp_0885): 22 reactions.
The model file names no subsystems; reactions are grouped by the subsystem or pathway that their identifiers have in BiGG, VMH, KEGG or MetaCyc, so a group may be only a fragment of its pathway.

- Acetyl-CoA + L-Serine -> CoA + O-Acetyl-L-serine in the cytosol. serine O-acetyltransferase (EC 2.3.1.30), no gene assigned.
- H2S + O-Acetyl-L-serine -> Acetate + H+ + L-Cysteine in the cytosol. O3-Acetyl-L-serine acetate-lyase (adding hydrogen sulfide) (EC 2.5.1.47, 2.5.1.65, 4.2.99.8), no gene assigned.
- L-Cysteine + O-Acetyl-L-homoserine <-> Acetate + Cystathionine in the cytosol. O-Acetyl-L-homoserine succinate-lyase (adding cysteine) (EC 2.5.1.49, 4.2.99.9), no gene assigned.
- H2O + L-Cysteine -> NH3 + Pyruvate + H2S in the cytosol. L-Cysteine L-homocysteine-lyase (deaminating) (EC 4.1.99.1, 4.4.1.1, 4.4.1.8), no gene assigned.
- H2O + L-Cystine <-> NH3 + Pyruvate + Thiocysteine in the cytosol. L-Cystine Lysteine-lyase (deaminating) (EC 4.4.1.1, 4.4.1.8), no gene assigned.
- H2S + O-Acetyl-L-homoserine -> Acetate + H+ + Homocysteine in the cytosol. O-Acetyl-L-homoserine acetate-lyase (adding methanethiol) (EC 2.5.1.49, 4.2.99.8, 4.2.99.10), no gene assigned.
- S-Adenosyl-L-methionine + Homocysteine -> S-Adenosyl-homocysteine + L-Methionine + H+ in the cytosol. S-Adenosyl-L-methionine:L-homocysteine S-methyltransferase (EC 2.1.1.10), no gene assigned.
- H2O + S-Adenosyl-homocysteine <-> Adenine + S-Ribosylhomocysteine in the cytosol. S-Adenosyl-L-homocysteine homocysteinylribohydrolase (EC 3.2.2.9), no gene assigned.
- H2O + 5-Methylthioadenosine <-> Adenine + 5-Methylthio-D-ribose in the cytosol. Methylthioadenosine methylthioribohydrolase (EC 3.2.2.16, 3.2.2.9), no gene assigned.
- H2O + ATP + L-Methionine <-> Phosphate + PPi + S-Adenosyl-L-methionine in the cytosol. ATP:L-methione S-adenosyltransferase (EC 2.5.1.6), no gene assigned.
- 5-Methyltetrahydrofolate + Homocysteine -> L-Methionine + Tetrahydrofolate in the cytosol. 5-Methyltetrahydrofolate:L-homocysteine S-methyltransferase (EC 2.1.1.13, 2.1.1.14), no gene assigned.
- H2S + O-Succinyl-L-homoserine -> Succinate + H+ + Homocysteine in the cytosol. O-Succinyl-L-homoserine succinate-lyase (adding cysteine) (EC 2.5.1.48, 4.2.99.9, 2.5.1.-), no gene assigned.
- 2-Oxoglutarate + L-Cysteine <-> L-Glutamate + Mercaptopyruvate in the cytosol. L-Cysteine:2-oxoglutarate aminotransferase (EC 2.6.1.3, 2.6.1.1), no gene assigned.
- 2-Oxoglutarate + L-Cysteate <-> L-Glutamate + 3-Sulfopyruvate in the cytosol. L-Cysteate:2-oxoglutarate aminotransferase (EC 2.6.1.1), no gene assigned.
- L-Glutamate + 3-Sulfinopyruvate -> 2-Oxoglutarate + 3-Sulfinoalanine in the cytosol. 3-Sulfino-L-alanine:2-oxoglutarate aminotransferase (EC 2.6.1.1), no gene assigned.
- H+ + 3-Sulfinoalanine <-> L-Alanine + Sulfur dioxide in the cytosol. 3-Sulfino-L-alanine 4-carboxy-lyase (EC 4.1.1.12), no gene assigned.
- NADH + H+ + Mercaptopyruvate -> NAD + 3-Mercaptolactate in the cytosol. 3-Mercaptolactate:NAD+ oxidoreductase (EC 1.1.1.27), no gene assigned.
- L-Serine <-> H2O + Dehydroalanine in the cytosol. L-Serine hydro-lyase (deaminating) (EC 4.3.1.17), no gene assigned.
- Acetyl-CoA + L-Homoserine -> CoA + O-Acetyl-L-homoserine in the cytosol. Acetyl-CoA:L-homoserine O-acetyltransferase (EC 2.3.1.31), no gene assigned.
- H2S2O3 + O-Acetyl-L-homoserine + trdrd -> Acetate + Sulfite + Homocysteine + trdox in the cytosol. O-Acetyl-L-homoserine acetate-lyase (adding methanethiol) (EC 2.5.1.49), no gene assigned.
- Succinyl-CoA + L-Homoserine -> CoA + O-Succinyl-L-homoserine in the cytosol. Succinyl-CoA:L-homoserine O-succinyltransferase (EC 2.3.1.46), no gene assigned.
- H2O + O-Succinyl-L-homoserine -> NH3 + Succinate + H+ + 2-Oxobutyrate in the cytosol. O-Succinyl-L-homoserine succinate-lyase (adding cysteine) (EC 2.5.1.48, 4.2.99.9), no gene assigned.

Subsystem: Cysteine and methionine metabolism